One subsystem of Path2Models BMID000000140940, a genome-scale metabolic model of Carsonella ruddii (strain PV): 5 reactions and 4 genes.
The model assigns no subsystems; reactions are grouped by the KEGG pathway of their KEGG reaction, so a group may be only a fragment of its pathway. Arrows are two-way because the pipeline did not curate directions.

reaction | equation | compartment | EC | gene rule | PMID
(S)-malate:NAD+ oxidoreductase | H(+) + NADH(2-) + oxaloacetate <=> NAD(+) + (S)-malate | intracellular | 1.1.1.299, 1.1.1.37, 1.1.1.38 | - | -
Sedoheptulose-7-phosphate:D-glyceraldehyde-3-phosphate glycolaldehyde transferase | sedoheptulose 7-phosphate(2-) + D-glyceraldehyde 3-phosphate <=> D-xylulose 5-phosphate(2-) + D-ribose 5-phosphate | intracellular | 2.2.1.1 | CRP_013 or MetaCyc_GBZ4_13_MONOMER | -
D-ribose-5-phosphate aldose-ketose-isomerase | D-ribulose 5-phosphate(2-) <=> D-ribose 5-phosphate | intracellular | 5.3.1.20, 5.3.1.6 | - | -
D-Ribulose-5-phosphate 3-epimerase | D-xylulose 5-phosphate(2-) <=> D-ribulose 5-phosphate(2-) | intracellular | 5.1.3.1 | CRP_076 or MetaCyc_GBZ4_93_MONOMER | -
D-Fructose 6-phosphate:D-glyceraldehyde-3-phosphate glycolaldehyde transferase | D-xylulose 5-phosphate(2-) + D-erythrose 4-phosphate(2-) <=> D-glyceraldehyde 3-phosphate + beta-D-fructofuranose 6-phosphate(2-) | intracellular | 2.2.1.1 | CRP_013 or MetaCyc_GBZ4_13_MONOMER | -

Subsystem: Carbon fixation in photosynthetic organisms